Pathway: Peroxisome - Rhodococcus erythropolis CCM2595
KEGG pathway rey04146
Organism: Rhodococcus erythropolis CCM2595 (Prokaryotes > Bacteria > Actinomycetota > Rhodococcus)
Genes are placed on KEGG's reference pathway by orthology. The organism may not use every step.
Class: Cellular Processes > Transport and catabolism

[Genes]
- O5Y_09630: isocitrate dehydrogenase [K00031; EC 1.1.1.42]
- O5Y_07945: acyl-CoA oxidase [K00232; EC 1.3.3.6]
- O5Y_23775: FAD-linked oxidase [K00803; EC 2.5.1.26]
- O5Y_02080: hydroxymethylglutaryl-CoA lyase [K01640; EC 4.1.3.4]
- O5Y_15995: hydroxymethylglutaryl-CoA lyase [K01640; EC 4.1.3.4]
- O5Y_06765: alpha-methylacyl-CoA racemase [K01796; EC 5.1.99.4]
- O5Y_23190: alpha-methylacyl-CoA racemase [K01796; EC 5.1.99.4]
- O5Y_23320: fatty acid-CoA racemase [K01796; EC 5.1.99.4]
- O5Y_27885: fatty acid-CoA racemase [K01796; EC 5.1.99.4]
- O5Y_00435: fatty-acid--CoA ligase [K01897; EC 6.2.1.3]
- O5Y_00620: acyl-CoA synthetase [K01897; EC 6.2.1.3]
- O5Y_01825: fatty-acid--CoA ligase [K01897; EC 6.2.1.3]
- O5Y_16430: long-chain fatty-acid--CoA ligase FadD15 [K01897; EC 6.2.1.3]
- O5Y_18725: long-chain fatty-acid--CoA ligase [K01897; EC 6.2.1.3]
- O5Y_19130: long-chain fatty-acid--CoA ligase [K01897; EC 6.2.1.3]
- O5Y_23285: fatty-acid--CoA ligase [K01897; EC 6.2.1.3]
- O5Y_23350: fatty-acid--CoA ligase [K01897; EC 6.2.1.3]
- O5Y_24580: fatty-acid--CoA ligase [K01897; EC 6.2.1.3]
- O5Y_26175: fatty-acid--CoA ligase [K01897; EC 6.2.1.3]
- O5Y_26200: fatty-acid--CoA ligase [K01897; EC 6.2.1.3]
- O5Y_26610: fatty-acid--CoA ligase [K01897; EC 6.2.1.3]
- nudC (O5Y_10630): NADH pyrophosphatase [K03426; EC 3.6.1.22]
- O5Y_02135: catalase [K03781; EC 1.11.1.6]
- O5Y_27480: catalase [K03781; EC 1.11.1.6]
- O5Y_00830: superoxide dismutase [K04564; EC 1.15.1.1]
- O5Y_23070: superoxide dismutase [K04564; EC 1.15.1.1]
- O5Y_07085: superoxide dismutase [K04565; EC 1.15.1.1]
